Organism: Sorghum bicolor
Source: MapMan bin assignment (PLAZA 5.0)

Genes assigned to this bin (8):
LOC8084619 LOC8084125 LOC8061191 LOC110432873 LOC8081161 Sobic.002G107400 LOC8084128 LOC8057289

MapMan bin: Phytohormone action > abscisic acid > biosynthesis > abscisic aldehyde oxidase
Identifier: 11.1.1.7
Parent bin: Phytohormone action > abscisic acid > biosynthesis
